Organism: Physcomitrium patens
Source: MapMan bin assignment (MapMan store resource 542)

Protein factor (1):
pp3c7_10050v3.1

Protein factor (2):
pp3c12_7700v3.1, pp3c4_20180v3.1

Protein factor (1):
pp3c14_26820v3.1

Protein factor (1):
pp3c2_2850v3.1

MapMan bin: RNA processing > pre-RNA splicing > U2-type-intron-specific major spliceosome > U4/U6 U5 small nuclear ribonucleoprotein particle (snRNP)
Identifier: 16.1.1.5
Parent bin: RNA processing > pre-RNA splicing > U2-type-intron-specific major spliceosome
Child terms with annotated genes: RNA processing > pre-RNA splicing > U2-type-intron-specific major spliceosome > U4/U6 U5 small nuclear ribonucleoprotein particle (snRNP) > protein factor (snRNP27) (1); RNA processing > pre-RNA splicing > U2-type-intron-specific major spliceosome > U4/U6 U5 small nuclear ribonucleoprotein particle (snRNP) > protein factor (SNU23) (2); RNA processing > pre-RNA splicing > U2-type-intron-specific major spliceosome > U4/U6 U5 small nuclear ribonucleoprotein particle (snRNP) > protein factor (PRPF3) (1); RNA processing > pre-RNA splicing > U2-type-intron-specific major spliceosome > U4/U6 U5 small nuclear ribonucleoprotein particle (snRNP) > protein factor (USP39) (1)
